Organism: Phaseolus vulgaris
Source: PlantRegMap
Method: promoter scan with the factor's binding motif, no further support

Genes with the motif in their promoter (656):
Phvul.001G001300, Phvul.001G008300, Phvul.001G010600, Phvul.001G010700, Phvul.001G018800, Phvul.001G019200, Phvul.001G023500, Phvul.001G024700, Phvul.001G025300, Phvul.001G033700, Phvul.001G035800, Phvul.001G044500, Phvul.001G050500, Phvul.001G053000, Phvul.001G053700, Phvul.001G053900, Phvul.001G061400, Phvul.001G065100, Phvul.001G065400, Phvul.001G070600, Phvul.001G076800, Phvul.001G080300, Phvul.001G082500, Phvul.001G089100, Phvul.001G093300,
Phvul.001G097000, Phvul.001G098600, Phvul.001G107500, Phvul.001G109200, Phvul.001G110800, Phvul.001G114400, Phvul.001G124300, Phvul.001G125200, Phvul.001G129400, Phvul.001G130600, Phvul.001G132600, Phvul.001G133900, Phvul.001G140900, Phvul.001G142000, Phvul.001G143100, Phvul.001G148400, Phvul.001G149500, Phvul.001G152000, Phvul.001G152500, Phvul.001G154300, Phvul.001G154900, Phvul.001G164700, Phvul.001G166900, Phvul.001G167600, Phvul.001G171400,
Phvul.001G172300, Phvul.001G173900, Phvul.001G177600, Phvul.001G177700, Phvul.001G184500, Phvul.001G185800, Phvul.001G189500, Phvul.001G202000, Phvul.001G202400, Phvul.001G204500, Phvul.001G207100, Phvul.001G209600, Phvul.001G210200, Phvul.001G212100, Phvul.001G212900, Phvul.001G216800, Phvul.001G218200, Phvul.001G221200, Phvul.001G222300, Phvul.001G230500, Phvul.001G236500, Phvul.001G237900, Phvul.001G240400, Phvul.001G242400, Phvul.001G251000,
Phvul.001G251200, Phvul.001G258800, Phvul.001G262200, Phvul.001G263900, Phvul.001G268300, Phvul.002G009200, Phvul.002G015600, Phvul.002G032700, Phvul.002G033200, Phvul.002G039600, Phvul.002G040800, Phvul.002G044000, Phvul.002G044500, Phvul.002G051000, Phvul.002G053300, Phvul.002G055200, Phvul.002G056400, Phvul.002G056900, Phvul.002G058100, Phvul.002G062700, Phvul.002G066500, Phvul.002G066900, Phvul.002G067700, Phvul.002G072200, Phvul.002G087800,
Phvul.002G102400, Phvul.002G112000, Phvul.002G115300, Phvul.002G124000, Phvul.002G125900, Phvul.002G132500, Phvul.002G140000, Phvul.002G146500, Phvul.002G146900, Phvul.002G152800, Phvul.002G153400, Phvul.002G154900, Phvul.002G157600, Phvul.002G161800, Phvul.002G163500, Phvul.002G163900, Phvul.002G168500, Phvul.002G180500, Phvul.002G181100, Phvul.002G182600, Phvul.002G194500, Phvul.002G198300, Phvul.002G199300, Phvul.002G209000, Phvul.002G210200,
Phvul.002G210700, Phvul.002G233300, Phvul.002G235600, Phvul.002G242600, Phvul.002G243500, Phvul.002G245300, Phvul.002G248000, Phvul.002G248800, Phvul.002G248900, Phvul.002G255000, Phvul.002G255500, Phvul.002G261800, Phvul.002G263300, Phvul.002G263700, Phvul.002G267000, Phvul.002G269000, Phvul.002G275000, Phvul.002G278700, Phvul.002G279500, Phvul.002G285000, Phvul.002G286800, Phvul.002G287100, Phvul.002G288700, Phvul.002G295600, Phvul.002G299600,
Phvul.002G301300, Phvul.002G303400, Phvul.002G303800, Phvul.002G316300, Phvul.002G319500, Phvul.002G320800, Phvul.002G323100, Phvul.003G005900, Phvul.003G006000, Phvul.003G006600, Phvul.003G006700, Phvul.003G011000, Phvul.003G013100, Phvul.003G017800, Phvul.003G018100, Phvul.003G031500, Phvul.003G037500, Phvul.003G042000, Phvul.003G042300, Phvul.003G044600, Phvul.003G044900, Phvul.003G047200, Phvul.003G047400, Phvul.003G059900, Phvul.003G064800,
Phvul.003G070600, Phvul.003G076800, Phvul.003G078800, Phvul.003G079800, Phvul.003G080000, Phvul.003G084300, Phvul.003G088500, Phvul.003G089800, Phvul.003G090200, Phvul.003G091600, Phvul.003G091800, Phvul.003G093000, Phvul.003G097200, Phvul.003G098000, Phvul.003G107400, Phvul.003G110300, Phvul.003G113400, Phvul.003G114400, Phvul.003G116700, Phvul.003G122600, Phvul.003G122900, Phvul.003G123800, Phvul.003G130200, Phvul.003G133700, Phvul.003G135400,
Phvul.003G141300, Phvul.003G142300, Phvul.003G147000, Phvul.003G147200, Phvul.003G149200, Phvul.003G149300, Phvul.003G152200, Phvul.003G155400, Phvul.003G160300, Phvul.003G162700, Phvul.003G164500, Phvul.003G165900, Phvul.003G166200, Phvul.003G167900, Phvul.003G168700, Phvul.003G169500, Phvul.003G175500, Phvul.003G175800, Phvul.003G182300, Phvul.003G187000, Phvul.003G191300, Phvul.003G192100, Phvul.003G202000, Phvul.003G202900, Phvul.003G212100,
Phvul.003G212700, Phvul.003G213600, Phvul.003G214400, Phvul.003G218700, Phvul.003G222800, Phvul.003G229000, Phvul.003G233700, Phvul.003G249300, Phvul.003G259000, Phvul.003G270900, Phvul.003G273400, Phvul.003G276400, Phvul.003G280400, Phvul.003G282900, Phvul.003G287400, Phvul.003G290000, Phvul.003G290400, Phvul.003G294900, Phvul.003G296200, Phvul.003G296600, Phvul.003G296900, Phvul.003G297200, Phvul.004G002000, Phvul.004G002200, Phvul.004G014800,
Phvul.004G019400, Phvul.004G031800, Phvul.004G036400, Phvul.004G038800, Phvul.004G064700, Phvul.004G069500, Phvul.004G071600, Phvul.004G072000, Phvul.004G072500, Phvul.004G076700, Phvul.004G077400, Phvul.004G085300, Phvul.004G089400, Phvul.004G091100, Phvul.004G102500, Phvul.004G114600, Phvul.004G123100, Phvul.004G132600, Phvul.004G137200, Phvul.004G137600, Phvul.004G143500, Phvul.004G144700, Phvul.004G156300, Phvul.004G162200, Phvul.004G163200,
Phvul.004G166500, Phvul.004G175500, Phvul.004G176000, Phvul.005G000100, Phvul.005G012100, Phvul.005G019500, Phvul.005G032500, Phvul.005G032600, Phvul.005G033200, Phvul.005G035600, Phvul.005G035800, Phvul.005G056200, Phvul.005G059200, Phvul.005G061600, Phvul.005G070700, Phvul.005G084500, Phvul.005G084600, Phvul.005G092500, Phvul.005G095500, Phvul.005G102500, Phvul.005G106600, Phvul.005G107800, Phvul.005G108100, Phvul.005G118200, Phvul.005G122700,
Phvul.005G123400, Phvul.005G134900, Phvul.005G144700, Phvul.005G146700, Phvul.005G148000, Phvul.005G155500, Phvul.005G157200, Phvul.005G158700, Phvul.005G169800, Phvul.005G172300, Phvul.005G173000, Phvul.005G174100, Phvul.005G174500, Phvul.005G174600, Phvul.005G178500, Phvul.005G180700, Phvul.005G184600, Phvul.006G001900, Phvul.006G004800, Phvul.006G008200, Phvul.006G008800, Phvul.006G010400, Phvul.006G017000, Phvul.006G018800, Phvul.006G019500,
Phvul.006G034000, Phvul.006G035500, Phvul.006G050700, Phvul.006G067700, Phvul.006G071600, Phvul.006G071800, Phvul.006G074100, Phvul.006G076400, Phvul.006G076600, Phvul.006G079600, Phvul.006G086700, Phvul.006G096500, Phvul.006G097700, Phvul.006G110200, Phvul.006G114200, Phvul.006G129700, Phvul.006G131700, Phvul.006G132200, Phvul.006G136300, Phvul.006G150100, Phvul.006G155400, Phvul.006G158400, Phvul.006G160000, Phvul.006G160800, Phvul.006G169400,
Phvul.006G171000, Phvul.006G178400, Phvul.006G179800, Phvul.006G180100, Phvul.006G188200, Phvul.006G193100, Phvul.006G198400, Phvul.006G201800, Phvul.006G208500, Phvul.006G216700, Phvul.006G218100, Phvul.006G218600, Phvul.006G220800, Phvul.007G002600, Phvul.007G014400, Phvul.007G014800, Phvul.007G020800, Phvul.007G027900, Phvul.007G034800, Phvul.007G042200, Phvul.007G047200, Phvul.007G065300, Phvul.007G066700, Phvul.007G073600, Phvul.007G076000,
Phvul.007G077400, Phvul.007G084500, Phvul.007G087700, Phvul.007G088800, Phvul.007G094900, Phvul.007G096600, Phvul.007G099400, Phvul.007G101200, Phvul.007G114200, Phvul.007G114400, Phvul.007G117300, Phvul.007G118500, Phvul.007G120100, Phvul.007G122400, Phvul.007G122900, Phvul.007G125300, Phvul.007G125700, Phvul.007G126900, Phvul.007G130600, Phvul.007G136400, Phvul.007G139400, Phvul.007G145800, Phvul.007G156600, Phvul.007G159900, Phvul.007G160500,
Phvul.007G167800, Phvul.007G171700, Phvul.007G172400, Phvul.007G173300, Phvul.007G176400, Phvul.007G176700, Phvul.007G176800, Phvul.007G187100, Phvul.007G196800, Phvul.007G197700, Phvul.007G200800, Phvul.007G205900, Phvul.007G210900, Phvul.007G217000, Phvul.007G218200, Phvul.007G219000, Phvul.007G219100, Phvul.007G220400, Phvul.007G225200, Phvul.007G228200, Phvul.007G240300, Phvul.007G242400, Phvul.007G244700, Phvul.007G254400, Phvul.007G255100,
Phvul.007G260100, Phvul.007G262500, Phvul.007G268000, Phvul.007G268300, Phvul.007G279300, Phvul.008G008300, Phvul.008G009300, Phvul.008G013400, Phvul.008G024800, Phvul.008G045500, Phvul.008G052100, Phvul.008G054200, Phvul.008G054800, Phvul.008G076400, Phvul.008G080000, Phvul.008G083700, Phvul.008G087000, Phvul.008G089500, Phvul.008G090700, Phvul.008G097000, Phvul.008G097100, Phvul.008G112700, Phvul.008G114600, Phvul.008G115300, Phvul.008G123400,
Phvul.008G124600, Phvul.008G127800, Phvul.008G130700, Phvul.008G133200, Phvul.008G133400, Phvul.008G135400, Phvul.008G146500, Phvul.008G152600, Phvul.008G155600, Phvul.008G162400, Phvul.008G163400, Phvul.008G171700, Phvul.008G173800, Phvul.008G176300, Phvul.008G178000, Phvul.008G181200, Phvul.008G193600, Phvul.008G209700, Phvul.008G223900, Phvul.008G225700, Phvul.008G228000, Phvul.008G239700, Phvul.008G250600, Phvul.008G250700, Phvul.008G253500,
Phvul.008G257000, Phvul.008G269400, Phvul.008G270500, Phvul.008G270600, Phvul.008G274300, Phvul.008G275500, Phvul.008G281900, Phvul.008G282500, Phvul.008G283100, Phvul.008G284200, Phvul.008G286700, Phvul.009G002400, Phvul.009G003300, Phvul.009G011400, Phvul.009G013100, Phvul.009G015000, Phvul.009G021700, Phvul.009G022500, Phvul.009G023100, Phvul.009G025200, Phvul.009G031200, Phvul.009G038200, Phvul.009G042900, Phvul.009G044100, Phvul.009G045300,
Phvul.009G047100, Phvul.009G060400, Phvul.009G067500, Phvul.009G072700, Phvul.009G078000, Phvul.009G084500, Phvul.009G085100, Phvul.009G086500, Phvul.009G091900, Phvul.009G101600, Phvul.009G107600, Phvul.009G108500, Phvul.009G109500, Phvul.009G118300, Phvul.009G119300, Phvul.009G121500, Phvul.009G126000, Phvul.009G130200, Phvul.009G131000, Phvul.009G132900, Phvul.009G137800, Phvul.009G139900, Phvul.009G141800, Phvul.009G148200, Phvul.009G159300,
Phvul.009G164100, Phvul.009G167400, Phvul.009G178600, Phvul.009G178800, Phvul.009G184200, Phvul.009G185800, Phvul.009G190400, Phvul.009G194500, Phvul.009G197500, Phvul.009G198600, Phvul.009G200800, Phvul.009G202100, Phvul.009G203200, Phvul.009G203300, Phvul.009G204300, Phvul.009G207200, Phvul.009G208800, Phvul.009G212600, Phvul.009G218000, Phvul.009G219700, Phvul.009G222600, Phvul.009G222900, Phvul.009G226000, Phvul.009G226200, Phvul.009G228100,
Phvul.009G232000, Phvul.009G239300, Phvul.009G243800, Phvul.009G245300, Phvul.009G245800, Phvul.009G248100, Phvul.009G255000, Phvul.009G257300, Phvul.010G000600, Phvul.010G002900, Phvul.010G007600, Phvul.010G008000, Phvul.010G009500, Phvul.010G013800, Phvul.010G018600, Phvul.010G022000, Phvul.010G043100, Phvul.010G052600, Phvul.010G053300, Phvul.010G053700, Phvul.010G056300, Phvul.010G059400, Phvul.010G063600, Phvul.010G067100, Phvul.010G072600,
Phvul.010G084200, Phvul.010G086900, Phvul.010G087200, Phvul.010G091100, Phvul.010G095400, Phvul.010G098200, Phvul.010G101600, Phvul.010G101800, Phvul.010G102000, Phvul.010G110200, Phvul.010G111700, Phvul.010G113500, Phvul.010G118000, Phvul.010G121900, Phvul.010G123500, Phvul.010G133000, Phvul.010G138100, Phvul.010G143900, Phvul.010G146200, Phvul.010G146400, Phvul.010G149300, Phvul.010G153100, Phvul.010G156900, Phvul.010G157100, Phvul.010G157900,
Phvul.010G158900, Phvul.011G001000, Phvul.011G001200, Phvul.011G002300, Phvul.011G010400, Phvul.011G011300, Phvul.011G015300, Phvul.011G016500, Phvul.011G020700, Phvul.011G025600, Phvul.011G030100, Phvul.011G033000, Phvul.011G035900, Phvul.011G043400, Phvul.011G046200, Phvul.011G046700, Phvul.011G048400, Phvul.011G054200, Phvul.011G056100, Phvul.011G056800, Phvul.011G060700, Phvul.011G062100, Phvul.011G072100, Phvul.011G073200, Phvul.011G078900,
Phvul.011G090100, Phvul.011G097300, Phvul.011G106200, Phvul.011G113700, Phvul.011G114500, Phvul.011G117100, Phvul.011G117400, Phvul.011G120600, Phvul.011G125300, Phvul.011G129900, Phvul.011G133400, Phvul.011G134200, Phvul.011G136400, Phvul.011G138900, Phvul.011G139000, Phvul.011G152500, Phvul.011G152800, Phvul.011G168500, Phvul.011G171800, Phvul.011G177400, Phvul.011G194200, Phvul.011G194900, Phvul.011G199300, Phvul.011G200400, Phvul.011G210300,
Phvul.L002500, Phvul.L002900, Phvul.L005700, Phvul.L005800, Phvul.L008700, Phvul.L010000

Regulon: Phvul.001G016100 targets
